Peptidoglycan biosynthesis in Thermogemmatispora tikiterensis

Class: Cell wall biogenesis. Proteins placed by automatic annotation (unreviewed entries).

Member: D-alanine--D-alanine ligase (EC 6.3.2.4). Genes: ddl (A4R35_16080, A0A328VGL8)
  2 D-alanine + ATP = D-alanyl-D-alanine + ADP + phosphate + H(+) [RHEA:11224]
Member: UDP-N-acetylmuramate dehydrogenase (EC 1.3.1.98). Genes: murB (A4R35_13495, A0A328VR18)
  UDP-N-acetyl-alpha-D-muramate + NADP(+) = UDP-N-acetyl-3-O-(1-carboxyvinyl)-alpha-D-glucosamine + NADPH + H(+) [RHEA:12248]
Member: glutamate racemase (EC 5.1.1.3). Genes: murI (A4R35_11390, A0A328VGP1)
  L-glutamate = D-glutamate [RHEA:12813]
Member: UDP-N-acetylmuramoyl-L-alanine--D-glutamate ligase (EC 6.3.2.9). Genes: murD (A4R35_05255, A0A328VH18)
  UDP-N-acetyl-alpha-D-muramoyl-L-alanine + D-glutamate + ATP = UDP-N-acetyl-alpha-D-muramoyl-L-alanyl-D-glutamate + ADP + phosphate + H(+) [RHEA:16429]
Member: UDP-N-acetylglucosamine 1-carboxyvinyltransferase (EC 2.5.1.7). Genes: murA (A4R35_11200, A0A328VGV7)
  phosphoenolpyruvate + UDP-N-acetyl-alpha-D-glucosamine = UDP-N-acetyl-3-O-(1-carboxyvinyl)-alpha-D-glucosamine + phosphate [RHEA:18681]
Member: UDP-N-acetylmuramate--L-alanine ligase (EC 6.3.2.8). Genes: murC (A4R35_13500, A0A328VFR9)
  UDP-N-acetyl-alpha-D-muramate + L-alanine + ATP = UDP-N-acetyl-alpha-D-muramoyl-L-alanine + ADP + phosphate + H(+) [RHEA:23372]
Member: UDP-N-acetylmuramoyl-tripeptide--D-alanyl-D-alanine ligase (EC 6.3.2.10). Genes: murF (A4R35_16085, A0A328VJ29)
  D-alanyl-D-alanine + UDP-N-acetyl-alpha-D-muramoyl-L-alanyl-gamma-D-glutamyl-meso-2,6-diaminopimelate + ATP = UDP-N-acetyl-alpha-D-muramoyl-L-alanyl-gamma-D-glutamyl-meso-2,6-diaminopimeloyl-D-alanyl-D-alanine + ADP + phosphate + H(+) [RHEA:28374]
Member: undecaprenyldiphospho-muramoylpentapeptide beta-N-acetylglucosaminyltransferase (EC 2.4.1.227). Genes: murG (A4R35_13505, A0A328VGD1)
  di-trans,octa-cis-undecaprenyl diphospho-N-acetyl-alpha-D-muramoyl-L-alanyl-D-glutamyl-meso-2,6-diaminopimeloyl-D-alanyl-D-alanine + UDP-N-acetyl-alpha-D-glucosamine = di-trans,octa-cis-undecaprenyl diphospho-[N-acetyl-alpha-D-glucosaminyl-(1->4)]-N-acetyl-alpha-D-muramoyl-L-alanyl-D-glutamyl-meso-2,6-diaminopimeloyl-D-alanyl-D-alanine + UDP + H(+) [RHEA:31227]
Member: lipid II isoglutaminyl synthase (glutamine-hydrolyzing) (EC 6.3.5.13); glutaminase (EC 3.5.1.2). Genes: gatD (A4R35_06510, A0A328VHF1), gatD (A4R35_10550, A0A328VLH3)
  beta-D-GlcNAc-(1->4)-Mur2Ac(oyl-L-Ala-gamma-D-Glu-L-Lys-D-Ala-D-Ala)-di-trans,octa-cis-undecaprenyl diphosphate + L-glutamine + ATP + H2O = beta-D-GlcNAc-(1->4)-Mur2Ac(oyl-L-Ala-D-isoglutaminyl-L-Lys-D-Ala-D-Ala)-di-trans,octa-cis-undecaprenyl diphosphate + L-glutamate + ADP + phosphate + H(+) [RHEA:57928]
  L-glutamine + H2O = L-glutamate + NH4(+) [RHEA:15889]
Member: lipid II isoglutaminyl synthase (glutamine-hydrolyzing) (EC 6.3.5.13). Genes: murT (A4R35_06505, A0A328VE56), murT (A4R35_10555, A0A328VP80)
  beta-D-GlcNAc-(1->4)-Mur2Ac(oyl-L-Ala-gamma-D-Glu-L-Lys-D-Ala-D-Ala)-di-trans,octa-cis-undecaprenyl diphosphate + L-glutamine + ATP + H2O = beta-D-GlcNAc-(1->4)-Mur2Ac(oyl-L-Ala-D-isoglutaminyl-L-Lys-D-Ala-D-Ala)-di-trans,octa-cis-undecaprenyl diphosphate + L-glutamate + ADP + phosphate + H(+) [RHEA:57928]
  beta-D-GlcNAc-(1->4)-Mur2Ac(oyl-L-Ala-gamma-D-O-P-Glu-L-Lys-D-Ala-D-Ala)-di-trans,octa-cis-undecaprenyl diphosphate + NH4(+) = beta-D-GlcNAc-(1->4)-Mur2Ac(oyl-L-Ala-D-isoglutaminyl-L-Lys-D-Ala-D-Ala)-di-trans,octa-cis-undecaprenyl diphosphate + phosphate + H(+) [RHEA:57932]
  beta-D-GlcNAc-(1->4)-Mur2Ac(oyl-L-Ala-gamma-D-Glu-L-Lys-D-Ala-D-Ala)-di-trans,octa-cis-undecaprenyl diphosphate + ATP = beta-D-GlcNAc-(1->4)-Mur2Ac(oyl-L-Ala-gamma-D-O-P-Glu-L-Lys-D-Ala-D-Ala)-di-trans,octa-cis-undecaprenyl diphosphate + ADP [RHEA:59488]
Other members. Genes: murJ (A4R35_07360, A0A328VEL6), A4R35_14845 (A0A328VHA8), A4R35_05715 (A0A328VIW8), A4R35_13220 (A0A328VK03), murJ (A4R35_21575, A0A328VKC5), murE (A4R35_22110, A0A328VN52), A4R35_16160 (A0A328VPI5)
